RNA biosynthesis > RNA polymerase II-dependent transcription > transcription initiation > TFIIh basal transcription factor complex > core module > component TFB2
Oropetium thomaeum, MapMan bin assignment (PLAZA 5.0)

Identifier: 15.3.3.5.1.5
Parent bin: RNA biosynthesis > RNA polymerase II-dependent transcription > transcription initiation > TFIIh basal transcription factor complex > core module

Genes assigned to this bin (1):
- Ot_Chr6_g02104
